Ribosome - Acinetobacter larvae
KEGG pathway ala03010
Organism: Acinetobacter larvae (Prokaryotes > Bacteria > other Gammaproteobacteria > Acinetobacter)
Derived from the reference map by orthology, which does not show that the pathway is active here.
Class: Genetic Information Processing > Translation

Genes:
  BFG52_00095: 16S ribosomal RNA [K01977]
  BFG52_00335: 16S ribosomal RNA [K01977]
  BFG52_10560: 16S ribosomal RNA [K01977]
  BFG52_12775: 16S ribosomal RNA [K01977]
  BFG52_13425: 16S ribosomal RNA [K01977]
  BFG52_14185: 16S ribosomal RNA [K01977]
  BFG52_14885: 16S ribosomal RNA [K01977]
  BFG52_00110: 23S ribosomal RNA [K01980]
  BFG52_00350: 23S ribosomal RNA [K01980]
  BFG52_10545: 23S ribosomal RNA [K01980]
  BFG52_12760: 23S ribosomal RNA [K01980]
  BFG52_13410: 23S ribosomal RNA [K01980]
  BFG52_14170: 23S ribosomal RNA [K01980]
  BFG52_14870: 23S ribosomal RNA [K01980]
  rrf (BFG52_00115): 5S ribosomal RNA [K01985]
  rrf (BFG52_00355): 5S ribosomal RNA [K01985]
  rrf (BFG52_10540): 5S ribosomal RNA [K01985]
  rrf (BFG52_12755): 5S ribosomal RNA [K01985]
  rrf (BFG52_13405): 5S ribosomal RNA [K01985]
  rrf (BFG52_14165): 5S ribosomal RNA [K01985]
  rrf (BFG52_14865): 5S ribosomal RNA [K01985]
  BFG52_06155: 30S ribosomal protein S1 [K02945]
  BFG52_04075: 30S ribosomal protein S2 [K02967]
  BFG52_02105: 30S ribosomal protein S3 [K02982]
  BFG52_02190: 30S ribosomal protein S4 [K02986]
  BFG52_02160: 30S ribosomal protein S5 [K02988]
  BFG52_08715: 30S ribosomal protein S6 [K02990]
  BFG52_02665: 30S ribosomal protein S7 [K02992]
  BFG52_02145: 30S ribosomal protein S8 [K02994]
  BFG52_13380: 30S ribosomal protein S9 [K02996]
  BFG52_02070: 30S ribosomal protein S10 [K02946]
  BFG52_02185: 30S ribosomal protein S11 [K02948]
  BFG52_02660: 30S ribosomal protein S12 [K02950]
  BFG52_02180: 30S ribosomal protein S13 [K02952]
  BFG52_02140: 30S ribosomal protein S14 [K02954]
  BFG52_01595: 30S ribosomal protein S15 [K02956]
  BFG52_01450: 30S ribosomal protein S16 [K02959]
  BFG52_02120: 30S ribosomal protein S17 [K02961]
  BFG52_08720: 30S ribosomal protein S18 [K02963]
  BFG52_02095: 30S ribosomal protein S19 [K02965]
  BFG52_10210: 30S ribosomal protein S20 [K02968]
  BFG52_06615: 30S ribosomal protein S21 [K02970]
  BFG52_15040: 50S ribosomal protein L1 [K02863]
  BFG52_02090: 50S ribosomal protein L2 [K02886]
  BFG52_02075: 50S ribosomal protein L3 [K02906]
  BFG52_02080: 50S ribosomal protein L4 [K02926]
  BFG52_02135: 50S ribosomal protein L5 [K02931]
  BFG52_02150: 50S ribosomal protein L6 [K02933]
  BFG52_08725: 50S ribosomal protein L9 [K02939]
  BFG52_15035: 50S ribosomal protein L10 [K02864]
  BFG52_15045: 50S ribosomal protein L11 [K02867]
  BFG52_15030: 50S ribosomal protein L7/L12 [K02935]
  BFG52_13375: 50S ribosomal protein L13 [K02871]
  BFG52_02125: 50S ribosomal protein L14 [K02874]
  BFG52_02170: 50S ribosomal protein L15 [K02876]
  BFG52_02110: 50S ribosomal protein L16 [K02878]
  BFG52_02200: 50S ribosomal protein L17 [K02879]
  BFG52_02155: 50S ribosomal protein L18 [K02881]
  BFG52_01465: 50S ribosomal protein L19 [K02884]
  BFG52_12890: 50S ribosomal protein L20 [K02887]
  BFG52_04155: 50S ribosomal protein L21 [K02888]
  BFG52_02100: 50S ribosomal protein L22 [K02890]
  BFG52_02085: 50S ribosomal protein L23 [K02892]
  BFG52_02130: 50S ribosomal protein L24 [K02895]
  BFG52_04985: 50S ribosomal protein L25 [K02897]
  BFG52_04160: 50S ribosomal protein L27 [K02899]
  BFG52_14430: 50S ribosomal protein L28 [K02902]
  BFG52_02115: 50S ribosomal protein L29 [K02904]
  BFG52_02165: 50S ribosomal protein L30 [K02907]
  BFG52_11805: 50S ribosomal protein L31 [K02909]
  BFG52_03140: 50S ribosomal protein L32 [K02911]
  BFG52_14435: 50S ribosomal protein L33 [K02913]
  BFG52_16520: 50S ribosomal protein L34 [K02914]
  BFG52_12895: 50S ribosomal protein L35 [K02916]
